Phospholipid biosynthesis in Nitratidesulfovibrio vulgaris Hildenborough

Genome GCF_000195755.1 (Thermodesulfobacteriota); 7 of 8 orthologous groups present.

- PlsC, 1-acyl-sn-glycerol-3-phosphate acyltransferase (COG0204; EC 2.3.1.51): DVU_RS08030 (WP_010938977.1, 269 aa)
- CdsA, CDP-diglyceride synthetase (COG0575; EC 2.7.7.41): DVU_RS04110 (WP_010938167.1, 268 aa)
- Cls, Phosphatidylserine/phosphatidylglycerophosphate/cardiolipin synthase (COG1502; EC 2.7.8.8): DVU_RS02065 (WP_010937731.1, 481 aa), DVU_RS16300 (WP_011176663.1, 1176 aa)
- Psd, Phosphatidylserine decarboxylase (COG0688; EC 4.1.1.65): DVU_RS14000 (WP_010940238.1, 217 aa)
- PgsA, Phosphatidylglycerophosphate synthase (COG0558; EC 2.7.8.5): DVU_RS08760 (WP_010939132.1, 185 aa)
- PgpA, Phosphatidylglycerophosphatase A (COG1267; EC 3.1.3.27): DVU_RS02560 (WP_010937834.1, 159 aa)
- PgpB, Membrane-associated phospholipid phosphatase (COG0671; EC 3.1.3.27): DVU_RS05745 (WP_011792502.1, 204 aa), DVU_RS15235 (WP_010940497.1, 221 aa)
Not found in this genome: PlsB (COG2937)
